BBR/BPC1 targets (part 4 of 4)
Solanum tuberosum, PlantRegMap

Transcription factor gene: PGSC0003DMG402029444
Product: protein BASIC PENTACYSTEINE2-like
Method: promoter scan with the factor's binding motif, no further support

Genes with the motif in their promoter, continued:
PGSC0003DMG400037832, PGSC0003DMG400037847, PGSC0003DMG400037865, PGSC0003DMG400037876, PGSC0003DMG400037878, PGSC0003DMG400037892, PGSC0003DMG400037905, PGSC0003DMG400037906, PGSC0003DMG400037907, PGSC0003DMG400037923, PGSC0003DMG400037929, PGSC0003DMG400037946, PGSC0003DMG400037953, PGSC0003DMG400037963, PGSC0003DMG400037965, PGSC0003DMG400037985, PGSC0003DMG400037986, PGSC0003DMG400037989, PGSC0003DMG400038007, PGSC0003DMG400038012, PGSC0003DMG400038018, PGSC0003DMG400038035, PGSC0003DMG400038058, PGSC0003DMG400038090, PGSC0003DMG400038095,
PGSC0003DMG400038104, PGSC0003DMG400038145, PGSC0003DMG400038168, PGSC0003DMG400038184, PGSC0003DMG400038186, PGSC0003DMG400038206, PGSC0003DMG400038214, PGSC0003DMG400038270, PGSC0003DMG400038274, PGSC0003DMG400038279, PGSC0003DMG400038281, PGSC0003DMG400038289, PGSC0003DMG400038301, PGSC0003DMG400038356, PGSC0003DMG400038374, PGSC0003DMG400038375, PGSC0003DMG400038379, PGSC0003DMG400038416, PGSC0003DMG400038418, PGSC0003DMG400038424, PGSC0003DMG400038438, PGSC0003DMG400038452, PGSC0003DMG400038510, PGSC0003DMG400038524, PGSC0003DMG400038532,
PGSC0003DMG400038552, PGSC0003DMG400038596, PGSC0003DMG400038621, PGSC0003DMG400038639, PGSC0003DMG400038640, PGSC0003DMG400038641, PGSC0003DMG400038667, PGSC0003DMG400038670, PGSC0003DMG400038703, PGSC0003DMG400038719, PGSC0003DMG400038752, PGSC0003DMG400038772, PGSC0003DMG400038802, PGSC0003DMG400038826, PGSC0003DMG400038863, PGSC0003DMG400038865, PGSC0003DMG400038868, PGSC0003DMG400038894, PGSC0003DMG400038910, PGSC0003DMG400038927, PGSC0003DMG400038938, PGSC0003DMG400038977, PGSC0003DMG400039004, PGSC0003DMG400039017, PGSC0003DMG400039027,
PGSC0003DMG400039047, PGSC0003DMG400039075, PGSC0003DMG400039092, PGSC0003DMG400039105, PGSC0003DMG400039131, PGSC0003DMG400039165, PGSC0003DMG400039181, PGSC0003DMG400039204, PGSC0003DMG400039208, PGSC0003DMG400039244, PGSC0003DMG400039259, PGSC0003DMG400039267, PGSC0003DMG400039277, PGSC0003DMG400039297, PGSC0003DMG400039305, PGSC0003DMG400039328, PGSC0003DMG400039359, PGSC0003DMG400039369, PGSC0003DMG400039374, PGSC0003DMG400039389, PGSC0003DMG400039390, PGSC0003DMG400039395, PGSC0003DMG400039423, PGSC0003DMG400039505, PGSC0003DMG400039511,
PGSC0003DMG400039524, PGSC0003DMG400039531, PGSC0003DMG400039574, PGSC0003DMG400039595, PGSC0003DMG400039600, PGSC0003DMG400039605, PGSC0003DMG400039613, PGSC0003DMG400039675, PGSC0003DMG400039679, PGSC0003DMG400039680, PGSC0003DMG400039693, PGSC0003DMG400039717, PGSC0003DMG400039719, PGSC0003DMG400039727, PGSC0003DMG400039752, PGSC0003DMG400039783, PGSC0003DMG400039789, PGSC0003DMG400039804, PGSC0003DMG400039809, PGSC0003DMG400039820, PGSC0003DMG400039821, PGSC0003DMG400039824, PGSC0003DMG400039834, PGSC0003DMG400039851, PGSC0003DMG400039856,
PGSC0003DMG400039864, PGSC0003DMG400039930, PGSC0003DMG400039933, PGSC0003DMG400039944, PGSC0003DMG400039958, PGSC0003DMG400039971, PGSC0003DMG400040008, PGSC0003DMG400040012, PGSC0003DMG400040039, PGSC0003DMG400040061, PGSC0003DMG400040067, PGSC0003DMG400040079, PGSC0003DMG400040082, PGSC0003DMG400040083, PGSC0003DMG400040104, PGSC0003DMG400040107, PGSC0003DMG400040108, PGSC0003DMG400040116, PGSC0003DMG400040129, PGSC0003DMG400040133, PGSC0003DMG400040138, PGSC0003DMG400040149, PGSC0003DMG400040157, PGSC0003DMG400040183, PGSC0003DMG400040190,
PGSC0003DMG400040213, PGSC0003DMG400040216, PGSC0003DMG400040225, PGSC0003DMG400040232, PGSC0003DMG400040240, PGSC0003DMG400040250, PGSC0003DMG400040251, PGSC0003DMG400040252, PGSC0003DMG400040262, PGSC0003DMG400040272, PGSC0003DMG400040274, PGSC0003DMG400040278, PGSC0003DMG400040300, PGSC0003DMG400040307, PGSC0003DMG400040345, PGSC0003DMG400040381, PGSC0003DMG400040390, PGSC0003DMG400040399, PGSC0003DMG400040403, PGSC0003DMG400040407, PGSC0003DMG400040427, PGSC0003DMG400040489, PGSC0003DMG400040495, PGSC0003DMG400040517, PGSC0003DMG400040526,
PGSC0003DMG400040535, PGSC0003DMG400040562, PGSC0003DMG400040583, PGSC0003DMG400040585, PGSC0003DMG400040592, PGSC0003DMG400040593, PGSC0003DMG400040601, PGSC0003DMG400040602, PGSC0003DMG400040644, PGSC0003DMG400040655, PGSC0003DMG400040656, PGSC0003DMG400040672, PGSC0003DMG400040678, PGSC0003DMG400040689, PGSC0003DMG400040721, PGSC0003DMG400040760, PGSC0003DMG400040780, PGSC0003DMG400040829, PGSC0003DMG400040830, PGSC0003DMG400040832, PGSC0003DMG400040847, PGSC0003DMG400040866, PGSC0003DMG400040880, PGSC0003DMG400040920, PGSC0003DMG400040932,
PGSC0003DMG400040938, PGSC0003DMG400040969, PGSC0003DMG400040977, PGSC0003DMG400040991, PGSC0003DMG400040992, PGSC0003DMG400041020, PGSC0003DMG400041031, PGSC0003DMG400041034, PGSC0003DMG400041060, PGSC0003DMG400041062, PGSC0003DMG400041063, PGSC0003DMG400041067, PGSC0003DMG400041096, PGSC0003DMG400041097, PGSC0003DMG400041102, PGSC0003DMG400041155, PGSC0003DMG400041182, PGSC0003DMG400041195, PGSC0003DMG400041200, PGSC0003DMG400041219, PGSC0003DMG400041221, PGSC0003DMG400041270, PGSC0003DMG400041277, PGSC0003DMG400041285, PGSC0003DMG400041306,
PGSC0003DMG400041335, PGSC0003DMG400041340, PGSC0003DMG400041343, PGSC0003DMG400041366, PGSC0003DMG400041371, PGSC0003DMG400041381, PGSC0003DMG400041398, PGSC0003DMG400041402, PGSC0003DMG400041412, PGSC0003DMG400041421, PGSC0003DMG400041443, PGSC0003DMG400041452, PGSC0003DMG400041453, PGSC0003DMG400041458, PGSC0003DMG400041471, PGSC0003DMG400041476, PGSC0003DMG400041482, PGSC0003DMG400041517, PGSC0003DMG400041521, PGSC0003DMG400041528, PGSC0003DMG400041530, PGSC0003DMG400041538, PGSC0003DMG400041543, PGSC0003DMG400041548, PGSC0003DMG400041554,
PGSC0003DMG400041563, PGSC0003DMG400041585, PGSC0003DMG400041587, PGSC0003DMG400041588, PGSC0003DMG400041623, PGSC0003DMG400041638, PGSC0003DMG400041652, PGSC0003DMG400041668, PGSC0003DMG400041671, PGSC0003DMG400041683, PGSC0003DMG400041691, PGSC0003DMG400041697, PGSC0003DMG400041715, PGSC0003DMG400041751, PGSC0003DMG400041765, PGSC0003DMG400041790, PGSC0003DMG400041798, PGSC0003DMG400041822, PGSC0003DMG400041833, PGSC0003DMG400041838, PGSC0003DMG400041842, PGSC0003DMG400041858, PGSC0003DMG400041872, PGSC0003DMG400041884, PGSC0003DMG400041896,
PGSC0003DMG400041973, PGSC0003DMG400041975, PGSC0003DMG400041985, PGSC0003DMG400042001, PGSC0003DMG400042003, PGSC0003DMG400042062, PGSC0003DMG400042065, PGSC0003DMG400042081, PGSC0003DMG400042102, PGSC0003DMG400042104, PGSC0003DMG400042108, PGSC0003DMG400042127, PGSC0003DMG400042161, PGSC0003DMG400042172, PGSC0003DMG400042175, PGSC0003DMG400042176, PGSC0003DMG400042187, PGSC0003DMG400042199, PGSC0003DMG400042221, PGSC0003DMG400042225, PGSC0003DMG400042241, PGSC0003DMG400042256, PGSC0003DMG400042274, PGSC0003DMG400042292, PGSC0003DMG400042294,
PGSC0003DMG400042297, PGSC0003DMG400042319, PGSC0003DMG400042339, PGSC0003DMG400042351, PGSC0003DMG400042356, PGSC0003DMG400042360, PGSC0003DMG400042369, PGSC0003DMG400042402, PGSC0003DMG400042413, PGSC0003DMG400042417, PGSC0003DMG400042425, PGSC0003DMG400042430, PGSC0003DMG400042439, PGSC0003DMG400042447, PGSC0003DMG400042462, PGSC0003DMG400042465, PGSC0003DMG400042472, PGSC0003DMG400042489, PGSC0003DMG400042496, PGSC0003DMG400042511, PGSC0003DMG400042524, PGSC0003DMG400042533, PGSC0003DMG400042534, PGSC0003DMG400042551, PGSC0003DMG400042556,
PGSC0003DMG400042560, PGSC0003DMG400042561, PGSC0003DMG400042564, PGSC0003DMG400042573, PGSC0003DMG400042588, PGSC0003DMG400042597, PGSC0003DMG400042609, PGSC0003DMG400042612, PGSC0003DMG400042630, PGSC0003DMG400042640, PGSC0003DMG400042642, PGSC0003DMG400042652, PGSC0003DMG400042662, PGSC0003DMG400042689, PGSC0003DMG400042700, PGSC0003DMG400042762, PGSC0003DMG400042805, PGSC0003DMG400042816, PGSC0003DMG400042821, PGSC0003DMG400042860, PGSC0003DMG400042864, PGSC0003DMG400042895, PGSC0003DMG400042914, PGSC0003DMG400042940, PGSC0003DMG400042944,
PGSC0003DMG400042950, PGSC0003DMG400042968, PGSC0003DMG400043079, PGSC0003DMG400043110, PGSC0003DMG400043119, PGSC0003DMG400043124, PGSC0003DMG400043142, PGSC0003DMG400043159, PGSC0003DMG400043179, PGSC0003DMG400043185, PGSC0003DMG400043194, PGSC0003DMG400043233, PGSC0003DMG400043236, PGSC0003DMG400043250, PGSC0003DMG400043251, PGSC0003DMG400043270, PGSC0003DMG400043278, PGSC0003DMG400043297, PGSC0003DMG400043314, PGSC0003DMG400043315, PGSC0003DMG400043320, PGSC0003DMG400043323, PGSC0003DMG400043329, PGSC0003DMG400043330, PGSC0003DMG400043359,
PGSC0003DMG400043380, PGSC0003DMG400043381, PGSC0003DMG400043401, PGSC0003DMG400043405, PGSC0003DMG400043417, PGSC0003DMG400043419, PGSC0003DMG400043421, PGSC0003DMG400043451, PGSC0003DMG400043455, PGSC0003DMG400043458, PGSC0003DMG400043460, PGSC0003DMG400043481, PGSC0003DMG400043484, PGSC0003DMG400043495, PGSC0003DMG400043506, PGSC0003DMG400043512, PGSC0003DMG400043522, PGSC0003DMG400043557, PGSC0003DMG400043568, PGSC0003DMG400043583, PGSC0003DMG400043587, PGSC0003DMG400043591, PGSC0003DMG400043612, PGSC0003DMG400043616, PGSC0003DMG400043622,
PGSC0003DMG400043646, PGSC0003DMG400043652, PGSC0003DMG400043671, PGSC0003DMG400043694, PGSC0003DMG400043707, PGSC0003DMG400043734, PGSC0003DMG400043745, PGSC0003DMG400043754, PGSC0003DMG400043766, PGSC0003DMG400043768, PGSC0003DMG400043781, PGSC0003DMG400043791, PGSC0003DMG400043793, PGSC0003DMG400043797, PGSC0003DMG400043810, PGSC0003DMG400043811, PGSC0003DMG400043815, PGSC0003DMG400043824, PGSC0003DMG400043836, PGSC0003DMG400043837, PGSC0003DMG400043843, PGSC0003DMG400043848, PGSC0003DMG400043858, PGSC0003DMG400043878, PGSC0003DMG400043881,
PGSC0003DMG400043893, PGSC0003DMG400043938, PGSC0003DMG400043941, PGSC0003DMG400043950, PGSC0003DMG400043955, PGSC0003DMG400043956, PGSC0003DMG400043966, PGSC0003DMG400043980, PGSC0003DMG400043989, PGSC0003DMG400044006, PGSC0003DMG400044009, PGSC0003DMG400044018, PGSC0003DMG400044027, PGSC0003DMG400044032, PGSC0003DMG400044036, PGSC0003DMG400044059, PGSC0003DMG400044097, PGSC0003DMG400044136, PGSC0003DMG400044141, PGSC0003DMG400044174, PGSC0003DMG400044184, PGSC0003DMG400044213, PGSC0003DMG400044242, PGSC0003DMG400044268, PGSC0003DMG400044306,
PGSC0003DMG400044307, PGSC0003DMG400044339, PGSC0003DMG400044342, PGSC0003DMG400044360, PGSC0003DMG400044361, PGSC0003DMG400044386, PGSC0003DMG400044389, PGSC0003DMG400044420, PGSC0003DMG400044434, PGSC0003DMG400044459, PGSC0003DMG400044461, PGSC0003DMG400044464, PGSC0003DMG400044466, PGSC0003DMG400044481, PGSC0003DMG400044497, PGSC0003DMG400044509, PGSC0003DMG400044523, PGSC0003DMG400044541, PGSC0003DMG400044548, PGSC0003DMG400044550, PGSC0003DMG400044577, PGSC0003DMG400044581, PGSC0003DMG400044591, PGSC0003DMG400044626, PGSC0003DMG400044651,
PGSC0003DMG400044669, PGSC0003DMG400044697, PGSC0003DMG400044737, PGSC0003DMG400044742, PGSC0003DMG400044747, PGSC0003DMG400044750, PGSC0003DMG400044778, PGSC0003DMG400044791, PGSC0003DMG400044799, PGSC0003DMG400044812, PGSC0003DMG400044813, PGSC0003DMG400044839, PGSC0003DMG400044846, PGSC0003DMG400044893, PGSC0003DMG400044896, PGSC0003DMG400044905, PGSC0003DMG400044906, PGSC0003DMG400044912, PGSC0003DMG400044927, PGSC0003DMG400044945, PGSC0003DMG400044961, PGSC0003DMG400044968, PGSC0003DMG400044969, PGSC0003DMG400044976, PGSC0003DMG400044979,
PGSC0003DMG400044986, PGSC0003DMG400044988, PGSC0003DMG400045020, PGSC0003DMG400045022, PGSC0003DMG400045025, PGSC0003DMG400045036, PGSC0003DMG400045040, PGSC0003DMG400045046, PGSC0003DMG400045061, PGSC0003DMG400045067, PGSC0003DMG400045080, PGSC0003DMG400045106, PGSC0003DMG400045124, PGSC0003DMG400045139, PGSC0003DMG400045140, PGSC0003DMG400045157, PGSC0003DMG400045160, PGSC0003DMG400045166, PGSC0003DMG400045181, PGSC0003DMG400045212, PGSC0003DMG400045215, PGSC0003DMG400045229, PGSC0003DMG400045230, PGSC0003DMG400045231, PGSC0003DMG400045239,
PGSC0003DMG400045244, PGSC0003DMG400045261, PGSC0003DMG400045264, PGSC0003DMG400045307, PGSC0003DMG400045354, PGSC0003DMG400045355, PGSC0003DMG400045356, PGSC0003DMG400045359, PGSC0003DMG400045375, PGSC0003DMG400045389, PGSC0003DMG400045407, PGSC0003DMG400045412, PGSC0003DMG400045426, PGSC0003DMG400045453, PGSC0003DMG400045495, PGSC0003DMG400045517, PGSC0003DMG400045524, PGSC0003DMG400045539, PGSC0003DMG400045572, PGSC0003DMG400045654, PGSC0003DMG400045655, PGSC0003DMG400045700, PGSC0003DMG400045703, PGSC0003DMG400045712, PGSC0003DMG400045726,
PGSC0003DMG400045728, PGSC0003DMG400045730, PGSC0003DMG400045731, PGSC0003DMG400045762, PGSC0003DMG400045769, PGSC0003DMG400045853, PGSC0003DMG400045910, PGSC0003DMG400045927, PGSC0003DMG400045937, PGSC0003DMG400045962, PGSC0003DMG400045967, PGSC0003DMG400045969, PGSC0003DMG400045970, PGSC0003DMG400045990, PGSC0003DMG400045998, PGSC0003DMG400046013, PGSC0003DMG400046025, PGSC0003DMG400046029, PGSC0003DMG400046041, PGSC0003DMG400046050, PGSC0003DMG400046077, PGSC0003DMG400046111, PGSC0003DMG400046123, PGSC0003DMG400046127, PGSC0003DMG400046130,
PGSC0003DMG400046150, PGSC0003DMG400046158, PGSC0003DMG400046162, PGSC0003DMG400046167, PGSC0003DMG400046172, PGSC0003DMG400046181, PGSC0003DMG400046184, PGSC0003DMG400046189, PGSC0003DMG400046191, PGSC0003DMG400046202, PGSC0003DMG400046210, PGSC0003DMG400046239, PGSC0003DMG400046242, PGSC0003DMG400046250, PGSC0003DMG400046272, PGSC0003DMG400046275, PGSC0003DMG400046279, PGSC0003DMG400046281, PGSC0003DMG400046288, PGSC0003DMG400046310, PGSC0003DMG400046311, PGSC0003DMG400046315, PGSC0003DMG400046322, PGSC0003DMG400046329, PGSC0003DMG400046345,
PGSC0003DMG400046347, PGSC0003DMG400046348, PGSC0003DMG400046351, PGSC0003DMG400046359, PGSC0003DMG400046389, PGSC0003DMG400046418, PGSC0003DMG400046431, PGSC0003DMG400046435, PGSC0003DMG400046446, PGSC0003DMG400046448, PGSC0003DMG400046451, PGSC0003DMG400046497, PGSC0003DMG400046543, PGSC0003DMG400046562, PGSC0003DMG400046587, PGSC0003DMG400046592, PGSC0003DMG400046625, PGSC0003DMG400046629, PGSC0003DMG400046656, PGSC0003DMG400046675, PGSC0003DMG400046680, PGSC0003DMG400046705, PGSC0003DMG400046714, PGSC0003DMG400046724, PGSC0003DMG400046725,
PGSC0003DMG400046726, PGSC0003DMG400046738, PGSC0003DMG400046739, PGSC0003DMG400046749, PGSC0003DMG400046761, PGSC0003DMG400046773, PGSC0003DMG400046795, PGSC0003DMG400046804, PGSC0003DMG400046811, PGSC0003DMG400046818, PGSC0003DMG400046820, PGSC0003DMG400046831, PGSC0003DMG400046835, PGSC0003DMG400046839, PGSC0003DMG400046842, PGSC0003DMG400046850, PGSC0003DMG400046858, PGSC0003DMG400046922, PGSC0003DMG400046924, PGSC0003DMG400046925, PGSC0003DMG400046937, PGSC0003DMG400046966, PGSC0003DMG400046968, PGSC0003DMG400046979, PGSC0003DMG400047023,
PGSC0003DMG400047024, PGSC0003DMG400047036, PGSC0003DMG400047039, PGSC0003DMG400047044, PGSC0003DMG400047072, PGSC0003DMG400047077, PGSC0003DMG400047093, PGSC0003DMG400047103, PGSC0003DMG400047120, PGSC0003DMG400047123, PGSC0003DMG400047144, PGSC0003DMG400047185, PGSC0003DMG400047190, PGSC0003DMG400047232, PGSC0003DMG400047238, PGSC0003DMG400047240, PGSC0003DMG400047259, PGSC0003DMG400047270, PGSC0003DMG400047275, PGSC0003DMG400047303, PGSC0003DMG400047307, PGSC0003DMG400047311, PGSC0003DMG400047327, PGSC0003DMG400047333, PGSC0003DMG401000007,
PGSC0003DMG401000057, PGSC0003DMG401000094, PGSC0003DMG401000428, PGSC0003DMG401000497, PGSC0003DMG401000506, PGSC0003DMG401000916, PGSC0003DMG401001235, PGSC0003DMG401001381, PGSC0003DMG401001401, PGSC0003DMG401001686, PGSC0003DMG401002131, PGSC0003DMG401002229, PGSC0003DMG401002240, PGSC0003DMG401002349, PGSC0003DMG401002368, PGSC0003DMG401002393, PGSC0003DMG401002538, PGSC0003DMG401002548, PGSC0003DMG401002659, PGSC0003DMG401002869, PGSC0003DMG401003010, PGSC0003DMG401003209, PGSC0003DMG401003586, PGSC0003DMG401004013, PGSC0003DMG401004023,
PGSC0003DMG401004125, PGSC0003DMG401004242, PGSC0003DMG401004392, PGSC0003DMG401004569, PGSC0003DMG401004611, PGSC0003DMG401004755, PGSC0003DMG401004858, PGSC0003DMG401005306, PGSC0003DMG401005337, PGSC0003DMG401005640, PGSC0003DMG401005674, PGSC0003DMG401005708, PGSC0003DMG401005729, PGSC0003DMG401005733, PGSC0003DMG401005880, PGSC0003DMG401005949, PGSC0003DMG401005954, PGSC0003DMG401005959, PGSC0003DMG401005999, PGSC0003DMG401006099, PGSC0003DMG401006771, PGSC0003DMG401007628, PGSC0003DMG401007901, PGSC0003DMG401007944, PGSC0003DMG401008288,
PGSC0003DMG401008334, PGSC0003DMG401008392, PGSC0003DMG401008399, PGSC0003DMG401008783, PGSC0003DMG401008816, PGSC0003DMG401008870, PGSC0003DMG401008996, PGSC0003DMG401009323, PGSC0003DMG401009338, PGSC0003DMG401009385, PGSC0003DMG401009459, PGSC0003DMG401009595, PGSC0003DMG401009684, PGSC0003DMG401009815, PGSC0003DMG401010047, PGSC0003DMG401010449, PGSC0003DMG401010796, PGSC0003DMG401010803, PGSC0003DMG401010822, PGSC0003DMG401011001, PGSC0003DMG401011006, PGSC0003DMG401011202, PGSC0003DMG401011335, PGSC0003DMG401011377, PGSC0003DMG401011782,
PGSC0003DMG401011802, PGSC0003DMG401011931, PGSC0003DMG401012192, PGSC0003DMG401012244, PGSC0003DMG401012430, PGSC0003DMG401012435, PGSC0003DMG401012477, PGSC0003DMG401012482, PGSC0003DMG401012656, PGSC0003DMG401012908, PGSC0003DMG401013075, PGSC0003DMG401013152, PGSC0003DMG401013278, PGSC0003DMG401013333, PGSC0003DMG401013422, PGSC0003DMG401013639, PGSC0003DMG401014041, PGSC0003DMG401014189, PGSC0003DMG401014675, PGSC0003DMG401014734, PGSC0003DMG401014790, PGSC0003DMG401014852, PGSC0003DMG401015209, PGSC0003DMG401015451, PGSC0003DMG401015686,
PGSC0003DMG401015689, PGSC0003DMG401015717, PGSC0003DMG401015781, PGSC0003DMG401015827, PGSC0003DMG401015928, PGSC0003DMG401016322, PGSC0003DMG401016370, PGSC0003DMG401016475, PGSC0003DMG401016933, PGSC0003DMG401016981, PGSC0003DMG401017043, PGSC0003DMG401017153, PGSC0003DMG401017504, PGSC0003DMG401017555, PGSC0003DMG401017733, PGSC0003DMG401017962, PGSC0003DMG401018143, PGSC0003DMG401018151, PGSC0003DMG401018218, PGSC0003DMG401018293, PGSC0003DMG401018475, PGSC0003DMG401018576, PGSC0003DMG401018599, PGSC0003DMG401018708, PGSC0003DMG401018787,
PGSC0003DMG401018790, PGSC0003DMG401018810, PGSC0003DMG401018864, PGSC0003DMG401018895, PGSC0003DMG401019148, PGSC0003DMG401019176, PGSC0003DMG401019682, PGSC0003DMG401019891, PGSC0003DMG401020263, PGSC0003DMG401020329, PGSC0003DMG401020367, PGSC0003DMG401020463, PGSC0003DMG401020557, PGSC0003DMG401020585, PGSC0003DMG401020668, PGSC0003DMG401020784, PGSC0003DMG401020927, PGSC0003DMG401021124, PGSC0003DMG401021149, PGSC0003DMG401021153, PGSC0003DMG401021252, PGSC0003DMG401021334, PGSC0003DMG401021461, PGSC0003DMG401021491, PGSC0003DMG401021870,
PGSC0003DMG401022041, PGSC0003DMG401022115, PGSC0003DMG401022215, PGSC0003DMG401022401, PGSC0003DMG401022475, PGSC0003DMG401023002, PGSC0003DMG401023121, PGSC0003DMG401023186, PGSC0003DMG401023336, PGSC0003DMG401023454, PGSC0003DMG401023481, PGSC0003DMG401023644, PGSC0003DMG401023772, PGSC0003DMG401023851, PGSC0003DMG401023904, PGSC0003DMG401024038, PGSC0003DMG401024041, PGSC0003DMG401024163, PGSC0003DMG401024480, PGSC0003DMG401024517, PGSC0003DMG401024548, PGSC0003DMG401024549, PGSC0003DMG401024581, PGSC0003DMG401024817, PGSC0003DMG401024930,
PGSC0003DMG401025066, PGSC0003DMG401025624, PGSC0003DMG401025733, PGSC0003DMG401025742, PGSC0003DMG401025863, PGSC0003DMG401025903, PGSC0003DMG401025960, PGSC0003DMG401026034, PGSC0003DMG401026043, PGSC0003DMG401026044, PGSC0003DMG401026117, PGSC0003DMG401026149, PGSC0003DMG401026661, PGSC0003DMG401026939, PGSC0003DMG401026974, PGSC0003DMG401026985, PGSC0003DMG401027064, PGSC0003DMG401027165, PGSC0003DMG401027184, PGSC0003DMG401027186, PGSC0003DMG401027256, PGSC0003DMG401027324, PGSC0003DMG401027402, PGSC0003DMG401027501, PGSC0003DMG401027691,
PGSC0003DMG401028242, PGSC0003DMG401028340, PGSC0003DMG401028457, PGSC0003DMG401028565, PGSC0003DMG401028626, PGSC0003DMG401028709, PGSC0003DMG401028785, PGSC0003DMG401029058, PGSC0003DMG401029299, PGSC0003DMG401029312, PGSC0003DMG401029578, PGSC0003DMG401029595, PGSC0003DMG401029598, PGSC0003DMG401029703, PGSC0003DMG401029709, PGSC0003DMG401029758, PGSC0003DMG401029813, PGSC0003DMG401029961, PGSC0003DMG401030325, PGSC0003DMG401030469, PGSC0003DMG401030517, PGSC0003DMG401030570, PGSC0003DMG401030621, PGSC0003DMG401030861, PGSC0003DMG401031036,
PGSC0003DMG401031045, PGSC0003DMG401031249, PGSC0003DMG401031260, PGSC0003DMG401031803, PGSC0003DMG401033653, PGSC0003DMG401033888, PGSC0003DMG401034099, PGSC0003DMG402000083, PGSC0003DMG402000497, PGSC0003DMG402000517, PGSC0003DMG402000586, PGSC0003DMG402000764, PGSC0003DMG402000788, PGSC0003DMG402001316, PGSC0003DMG402001346, PGSC0003DMG402001531, PGSC0003DMG402001701, PGSC0003DMG402002053, PGSC0003DMG402002094, PGSC0003DMG402002131, PGSC0003DMG402002349, PGSC0003DMG402002428, PGSC0003DMG402002542, PGSC0003DMG402002606, PGSC0003DMG402002721,
PGSC0003DMG402003005, PGSC0003DMG402003179, PGSC0003DMG402003185, PGSC0003DMG402003209, PGSC0003DMG402003286, PGSC0003DMG402003297, PGSC0003DMG402003479, PGSC0003DMG402003505, PGSC0003DMG402003567, PGSC0003DMG402003745, PGSC0003DMG402003979, PGSC0003DMG402004023, PGSC0003DMG402004193, PGSC0003DMG402004220, PGSC0003DMG402004292, PGSC0003DMG402004568, PGSC0003DMG402005306, PGSC0003DMG402005674, PGSC0003DMG402005720, PGSC0003DMG402005859, PGSC0003DMG402005911, PGSC0003DMG402006074, PGSC0003DMG402006188, PGSC0003DMG402006496, PGSC0003DMG402006926,
PGSC0003DMG402007274, PGSC0003DMG402007428, PGSC0003DMG402007686, PGSC0003DMG402007810, PGSC0003DMG402007838, PGSC0003DMG402007970, PGSC0003DMG402008032, PGSC0003DMG402008361, PGSC0003DMG402008399, PGSC0003DMG402008541, PGSC0003DMG402008678, PGSC0003DMG402008875, PGSC0003DMG402009259, PGSC0003DMG402009305, PGSC0003DMG402009485, PGSC0003DMG402009997, PGSC0003DMG402010181, PGSC0003DMG402010311, PGSC0003DMG402010423, PGSC0003DMG402010449, PGSC0003DMG402010558, PGSC0003DMG402010692, PGSC0003DMG402010693, PGSC0003DMG402010822, PGSC0003DMG402011001,
PGSC0003DMG402011162, PGSC0003DMG402011202, PGSC0003DMG402011368, PGSC0003DMG402011377, PGSC0003DMG402011522, PGSC0003DMG402011559, PGSC0003DMG402011782, PGSC0003DMG402011802, PGSC0003DMG402011931, PGSC0003DMG402012010, PGSC0003DMG402012139, PGSC0003DMG402012192, PGSC0003DMG402012314, PGSC0003DMG402012439, PGSC0003DMG402012474, PGSC0003DMG402012500, PGSC0003DMG402012710, PGSC0003DMG402012803, PGSC0003DMG402012874, PGSC0003DMG402013020, PGSC0003DMG402013919, PGSC0003DMG402014218, PGSC0003DMG402014290, PGSC0003DMG402014313, PGSC0003DMG402014396,
PGSC0003DMG402014554, PGSC0003DMG402014734, PGSC0003DMG402014948, PGSC0003DMG402015202, PGSC0003DMG402015240, PGSC0003DMG402015259, PGSC0003DMG402015455, PGSC0003DMG402015527, PGSC0003DMG402015580, PGSC0003DMG402015682, PGSC0003DMG402015684, PGSC0003DMG402015928, PGSC0003DMG402016414, PGSC0003DMG402016888, PGSC0003DMG402017657, PGSC0003DMG402017925, PGSC0003DMG402017934, PGSC0003DMG402017944, PGSC0003DMG402017980, PGSC0003DMG402018151, PGSC0003DMG402018444, PGSC0003DMG402018530, PGSC0003DMG402018559, PGSC0003DMG402018599, PGSC0003DMG402018758,
PGSC0003DMG402018963, PGSC0003DMG402019187, PGSC0003DMG402019249, PGSC0003DMG402019416, PGSC0003DMG402019427, PGSC0003DMG402019589, PGSC0003DMG402019682, PGSC0003DMG402019696, PGSC0003DMG402020044, PGSC0003DMG402020120, PGSC0003DMG402020229, PGSC0003DMG402020240, PGSC0003DMG402020301, PGSC0003DMG402020324, PGSC0003DMG402020367, PGSC0003DMG402020463, PGSC0003DMG402020721, PGSC0003DMG402021084, PGSC0003DMG402021124, PGSC0003DMG402021183, PGSC0003DMG402021263, PGSC0003DMG402021320, PGSC0003DMG402021334, PGSC0003DMG402021616, PGSC0003DMG402021662,
PGSC0003DMG402021989, PGSC0003DMG402022117, PGSC0003DMG402022191, PGSC0003DMG402022197, PGSC0003DMG402022455, PGSC0003DMG402023121, PGSC0003DMG402023448, PGSC0003DMG402023504, PGSC0003DMG402023823, PGSC0003DMG402023851, PGSC0003DMG402023904, PGSC0003DMG402023929, PGSC0003DMG402023951, PGSC0003DMG402024041, PGSC0003DMG402024074, PGSC0003DMG402024293, PGSC0003DMG402024557, PGSC0003DMG402024610, PGSC0003DMG402024702, PGSC0003DMG402024734, PGSC0003DMG402024930, PGSC0003DMG402025150, PGSC0003DMG402025647, PGSC0003DMG402025831, PGSC0003DMG402025863,
PGSC0003DMG402025870, PGSC0003DMG402026117, PGSC0003DMG402026150, PGSC0003DMG402026202, PGSC0003DMG402026315, PGSC0003DMG402026387, PGSC0003DMG402026622, PGSC0003DMG402026939, PGSC0003DMG402027015, PGSC0003DMG402027085, PGSC0003DMG402027172, PGSC0003DMG402027501, PGSC0003DMG402027531, PGSC0003DMG402027811, PGSC0003DMG402027957, PGSC0003DMG402028122, PGSC0003DMG402028252, PGSC0003DMG402028313, PGSC0003DMG402028385, PGSC0003DMG402028457, PGSC0003DMG402028774, PGSC0003DMG402028796, PGSC0003DMG402028807, PGSC0003DMG402028834, PGSC0003DMG402028902,
PGSC0003DMG402028933, PGSC0003DMG402029032, PGSC0003DMG402029307, PGSC0003DMG402029469, PGSC0003DMG402029961, PGSC0003DMG402030515, PGSC0003DMG402030775, PGSC0003DMG402031076, PGSC0003DMG402031202, PGSC0003DMG402033880, PGSC0003DMG403001309, PGSC0003DMG403001724, PGSC0003DMG403003730, PGSC0003DMG403008678, PGSC0003DMG403011681, PGSC0003DMG403013245, PGSC0003DMG403013914, PGSC0003DMG403015682, PGSC0003DMG403016981, PGSC0003DMG403020840, PGSC0003DMG403021159, PGSC0003DMG403022797, PGSC0003DMG403022901, PGSC0003DMG403023117, PGSC0003DMG403025742,
PGSC0003DMG403028340, PGSC0003DMG403030532, PGSC0003DMG403031436, PGSC0003DMG404006439, PGSC0003DMG404010822, PGSC0003DMG404025785, PGSC0003DMG404026043, PGSC0003DMG404029558, PKIN1, POTH15, PPA1, PPS3, PYL1, RA215, SHKA, SHKB, SKT2, TCTP, XEGIP4, ZEP
